Organism: Saccharum spontaneum
Source: WildsugarcaneCyc enzyme list, placed on PMN pathways by enzyme name (computationally predicted pathway/genome database)

Reactions in order:
1. formate + CTP + H+ => dCTP + CO2 + H2O (EC 1.1.98.6)
   no enzyme is linked to this step in the database
2. H+ + H2O + dCTP => ammonium + dUTP (EC 3.5.4.13)
   no enzyme is linked to this step in the database
3. formate + UTP + H+ => dUTP + CO2 + H2O (EC 1.1.98.6)
   no enzyme is linked to this step in the database
4. dUTP + H2O => H+ + dUMP + diphosphate (EC 3.6.1.23, 3.6.1.9)
   enzyme: dUTP diphosphatase, encoded by SSPON.01G0025100-1A, SSPON.01G0025100-1P, SSPON.01G0025100-2C, SSPON.01G0025100-2P
   follows step 2
5. a 5,10-methylenetetrahydrofolate + dUMP => dTMP + a 7,8-dihydrofolate (EC 2.1.1.45)
   enzyme: thymidylate synthase, encoded by SSPON.01G0054020-2D, SSPON.06G0034840-1D, SSPON.07G0017650-1A, SSPON.07G0017660-1A, SSPON.07G0017630-4D, SSPON.07G0017640-3D, SSPON.06G0014140-1A, SSPON.07G0017650-2B, SSPON.06G0014140-2C
6. ATP + dTMP => ADP + dTDP (EC 2.7.4.12, 2.7.4.13, 2.7.4.9)
   enzyme: dTMP kinase, encoded by SSPON.03G0014960-1A, SSPON.02G0002420-1A, SSPON.02G0002420-1P, SSPON.03G0014960-1P, SSPON.03G0014960-2B, SSPON.02G0002420-2B, SSPON.03G0014960-3C, SSPON.02G0002420-3C
7. ATP + dTDP => ADP + dTTP (EC 2.7.4.6)
   no enzyme is linked to this step in the database

Genes (21): SSPON.01G0025100-1A, SSPON.01G0025100-1P, SSPON.01G0025100-2C, SSPON.01G0025100-2P, SSPON.01G0054020-2D, SSPON.06G0034840-1D, SSPON.07G0017650-1A, SSPON.07G0017660-1A, SSPON.07G0017630-4D, SSPON.07G0017640-3D, SSPON.06G0014140-1A, SSPON.07G0017650-2B, SSPON.06G0014140-2C, SSPON.03G0014960-1A, SSPON.02G0002420-1A, SSPON.02G0002420-1P, SSPON.03G0014960-1P, SSPON.03G0014960-2B, SSPON.02G0002420-2B, SSPON.03G0014960-3C, SSPON.02G0002420-3C

This is the pathway pyrimidine deoxyribonucleotides de novo biosynthesis II

Identifier: PWY-7187
Pathway class: Pyrimidine Deoxyribonucleotide De Novo Biosynthesis
Part of: superpathway of pyrimidine deoxyribonucleotides de novo biosynthesis (E. coli)
Linked pathways: dCTP -> pyrimidine deoxyribonucleotides de novo biosynthesis I
Evidence in the reference record: experimental
